Plant reproduction > embryogenesis > regulatory protein (Emb506)
Oryza sativa Japonica Group, MapMan bin assignment (MapMan store resource 541)

Identifier: 28.4.3
Parent bin: Plant reproduction > embryogenesis

Genes assigned to this bin (1):
- LOC4340602 (ankyrin repeat domain-containing protein EMB506, chloroplastic)
